Tetrahydrofolate biosynthesis in Coprothermobacter proteolyticus DSM 5265

Class: Cofactor biosynthesis. Proteins placed by automatic annotation (unreviewed entries).

Other members. Genes: COPRO5265_1231 (B5Y9U1)
